MapMan bin: Solute transport > primary active transport > P-type ATPase superfamily > P4 family > phospholipid flippase complex > regulatory component ALIS
Species: Physcomitrium patens
Database: MapMan bin assignment (PLAZA 5.0)
Identifier: 24.1.2.4.1.2
Parent bin: Solute transport > primary active transport > P-type ATPase superfamily > P4 family > phospholipid flippase complex

Genes assigned to this bin (5):
- LOC112278991 (ALA-interacting subunit 1)
- LOC112283131 (ALA-interacting subunit 1)
- LOC112284648 (ALA-interacting subunit 1)
- LOC112292119 (putative ALA-interacting subunit 4)
- LOC112292121 (ALA-interacting subunit 5)
